Dimethylallyl diphosphate biosynthesis in Aliiroseovarius halocynthiae

Class: Isoprenoid biosynthesis. Proteins placed by automatic annotation (unreviewed entries).

Sub-pathway: dimethylallyl diphosphate from (2E)-4-hydroxy-3-methylbutenyl diphosphate
Step 1 of 1: 4-hydroxy-3-methylbut-2-enyl diphosphate reductase (EC 1.17.7.4). Genes: ispH (FIL88_13445, A0A545SMZ1)
  isopentenyl diphosphate + 2 oxidized [2Fe-2S]-[ferredoxin] + H2O = (2E)-4-hydroxy-3-methylbut-2-enyl diphosphate + 2 reduced [2Fe-2S]-[ferredoxin] + 2 H(+) [RHEA:24488]
  dimethylallyl diphosphate + 2 oxidized [2Fe-2S]-[ferredoxin] + H2O = (2E)-4-hydroxy-3-methylbut-2-enyl diphosphate + 2 reduced [2Fe-2S]-[ferredoxin] + 2 H(+) [RHEA:24825]

Sub-pathway: dimethylallyl diphosphate from isopentenyl diphosphate
Step 1 of 1: isopentenyl-diphosphate Delta-isomerase (EC 5.3.3.2). Genes: idi (FIL88_12830, A0A545SNT0)
  isopentenyl diphosphate = dimethylallyl diphosphate [RHEA:23284]
